A KEGG organism pathway
Organism: Bremia lactucae (lettuce downy mildew) (Eukaryotes > Protists > Stramenopiles > Oomycetes)
Derived from the reference map by orthology, which does not show that the pathway is active here.
Only part of this genome's gene assignments is listed here.

## Genes
  CCR75_000987 (94344763): Ras-related C3 botulinum toxin substrate 1 [K04392]

This pathway is Toll-like receptor signaling pathway - Bremia lactucae (lettuce downy mildew).
KEGG pathway blac04620
Class: Organismal Systems > Immune system
